# Medtr7g069660 targets

Organism: Medicago truncatula
Source: PlantRegMap
Method: promoter motif matches that lie in conserved elements or pass the FunTFBS conservation filter

Targets with a functional binding site (FunTFBS) (28):
Medtr1g040865, Medtr2g038220, Medtr2g081100, Medtr2g090695, Medtr2g102470, Medtr2g104610, Medtr3g014020, Medtr3g015873, Medtr3g023010, Medtr3g087350, Medtr3g435460, Medtr3g460990, Medtr4g026650, Medtr4g058840, Medtr4g071030, Medtr4g125023, Medtr4g125100, Medtr5g005560, Medtr5g018820, Medtr5g023200, Medtr5g023210, Medtr5g075820, Medtr5g080490, Medtr7g086420, Medtr7g090980,
Medtr7g104030, Medtr8g099245, Medtr8g466250

Targets with a motif in a conserved element (76):
Medtr0017s0240, Medtr1g016010, Medtr1g019240, Medtr1g022375, Medtr1g023040, Medtr1g045065, Medtr1g054975, Medtr1g062430, Medtr1g064260, Medtr1g073670, Medtr1g077600, Medtr1g078160, Medtr1g080020, Medtr1g081260, Medtr1g090420, Medtr1g105075, Medtr1g107560, Medtr2g015280, Medtr2g020210, Medtr2g090895, Medtr2g090900, Medtr2g095130, Medtr3g035720, Medtr3g056090, Medtr3g065960,
Medtr3g077600, Medtr3g083700, Medtr3g085840, Medtr3g110082, Medtr3g110132, Medtr3g450310, Medtr3g465010, Medtr4g012450, Medtr4g016680, Medtr4g035870, Medtr4g051110, Medtr4g051420, Medtr4g088580, Medtr4g094238, Medtr4g101680, Medtr4g107610, Medtr4g122085, Medtr4g125370, Medtr4g133560, Medtr5g008070, Medtr5g037890, Medtr5g040890, Medtr5g048160, Medtr5g058350, Medtr5g068180,
Medtr5g068210, Medtr5g094005, Medtr5g095820, Medtr5g097370, Medtr5g098510, Medtr6g014345, Medtr6g071090, Medtr7g023560, Medtr7g045350, Medtr7g056087, Medtr7g058380, Medtr7g062610, Medtr7g075470, Medtr7g077690, Medtr7g077870, Medtr7g091510, Medtr7g103590, Medtr7g109440, Medtr7g117735, Medtr8g007270, Medtr8g033100, Medtr8g042200, Medtr8g043970, Medtr8g059255, Medtr8g066260,
Medtr8g098970
